(S)-3-hydroxy-3-methylglutaryl-CoA degradation in Umbelopsis vinacea

Class: Metabolic intermediate metabolism. Proteins placed by automatic annotation (unreviewed entries).

Sub-pathway: acetoacetate from (S)-3-hydroxy-3-methylglutaryl-CoA
Step 1 of 1: hydroxymethylglutaryl-CoA lyase (EC 4.1.3.4). Genes: INT44_005527 (A0A8H7PF41)
  (3S)-3-hydroxy-3-methylglutaryl-CoA = acetoacetate + acetyl-CoA [RHEA:24404]
